# Cobalamin transport and metabolism - Billgrantia antri
KEGG pathway hsv04980
Organism: Billgrantia antri (Prokaryotes > Bacteria > other Gammaproteobacteria > Billgrantia)
Derived from the reference map by orthology, which does not show that the pathway is active here.
Class: Organismal Systems > Digestive system

Interactions and regulation (reference wiring, genes placed by orthology):
* HNO53_07445 [MMAB] activates Cob(II)alamin by binding.

Genes:
* HNO53_07445: cob(I)yrinic acid a,c-diamide adenosyltransferase [K00798; EC 2.5.1.17]
* metH (HNO53_10265): methionine synthase [K00548; EC 2.1.1.13]
